# Nutrient uptake > metal homeostasis > iron > chelation-based strategy uptake

Organism: Medicago truncatula
Source: MapMan bin assignment (PLAZA 5.0)

Nutrient uptake > metal homeostasis > iron > chelation-based strategy uptake > phytosiderophore biosynthesis (4):
- Medtr1g084050
- Medtr2g034240
- Medtr2g070310
- Medtr7g112130

Nutrient uptake > metal homeostasis > iron > chelation-based strategy uptake > ferric cation-chelator transporter (YSL) (11):
- Medtr1g007580
- Medtr3g063520
- Medtr3g092090
- Medtr3g063490
- Medtr0312s0020
- Medtr7g028250
- Medtr6g077870
- Medtr1g077840
- Medtr5g091600
- Medtr1626s0010
- Medtr1g007540

Nutrient uptake > metal homeostasis > iron > chelation-based strategy uptake > iron-mobilizing coumarin biosynthesis (4):
- Medtr3g043900
- Medtr7g102720
- Medtr2g068840
- Medtr3g045230

Identifier: 25.4.2.2
Parent bin: Nutrient uptake > metal homeostasis > iron
Child terms with annotated genes: Nutrient uptake > metal homeostasis > iron > chelation-based strategy uptake > phytosiderophore biosynthesis (4); Nutrient uptake > metal homeostasis > iron > chelation-based strategy uptake > ferric cation-chelator transporter (YSL) (11); Nutrient uptake > metal homeostasis > iron > chelation-based strategy uptake > iron-mobilizing coumarin biosynthesis (4)
